Pathway: Fatty acid biosynthesis - Trypanosoma brucei brucei
KEGG pathway tbr00061
Organism: Trypanosoma brucei brucei (Eukaryotes > Protists > Euglenozoa > Kinetoplasts)
Derived from the reference map by orthology, which does not show that the pathway is active here.
Class: Metabolism > Lipid metabolism

## Reactions
Acetyl-[acyl-carrier protein] + Malonyl-[acyl-carrier protein] => Acetoacetyl-[acp]. Acetyl-[acyl-carrier protein] + Malonyl-[acyl-carrier protein] <=> Acetoacetyl-[acp] + CO2 + Acyl-carrier protein (R04355, EC 2.3.1.179). Catalysed by 3-oxoacyl-[acyl-carrier-protein] synthase II: Tb927.2.3910.
Acetoacetyl-[acp] <=> (3R)-3-Hydroxybutanoyl-[acyl-carrier protein]. (3R)-3-Hydroxybutanoyl-[acyl-carrier protein] + NADP+ <=> Acetoacetyl-[acp] + NADPH + H+ (R04533, EC 1.1.1.100). Catalysed by 3-oxoacyl-[acyl-carrier protein] reductase: Tb927.2.5210.
Butyryl-[acp] + Malonyl-[acyl-carrier protein] => 3-Oxohexanoyl-[acp]. Butyryl-[acp] + Malonyl-[acyl-carrier protein] <=> 3-Oxohexanoyl-[acp] + CO2 + Acyl-carrier protein (R04952, EC 2.3.1.179). Catalysed by 3-oxoacyl-[acyl-carrier-protein] synthase II: Tb927.2.3910.
3-Oxohexanoyl-[acp] <=> (3R)-3-Hydroxyhexanoyl-[acyl-carrier protein]. (3R)-3-Hydroxyhexanoyl-[acyl-carrier protein] + NADP+ <=> 3-Oxohexanoyl-[acp] + NADPH + H+ (R04953, EC 1.1.1.100). Catalysed by 3-oxoacyl-[acyl-carrier protein] reductase: Tb927.2.5210.
Hexanoyl-[acp] + Malonyl-[acyl-carrier protein] => 3-Oxooctanoyl-[acp]. Hexanoyl-[acp] + Malonyl-[acyl-carrier protein] <=> 3-Oxooctanoyl-[acp] + CO2 + Acyl-carrier protein (R04957, EC 2.3.1.179). Catalysed by 3-oxoacyl-[acyl-carrier-protein] synthase II: Tb927.2.3910.
3-Oxooctanoyl-[acp] <=> (3R)-3-Hydroxyoctanoyl-[acyl-carrier protein]. (3R)-3-Hydroxyoctanoyl-[acyl-carrier protein] + NADP+ <=> 3-Oxooctanoyl-[acp] + NADPH + H+ (R04536, EC 1.1.1.100). Catalysed by 3-oxoacyl-[acyl-carrier protein] reductase: Tb927.2.5210.
Octanoyl-[acp] + Malonyl-[acyl-carrier protein] => 3-Oxodecanoyl-[acp]. Octanoyl-[acp] + Malonyl-[acyl-carrier protein] <=> 3-Oxodecanoyl-[acp] + CO2 + Acyl-carrier protein (R04960, EC 2.3.1.179). Catalysed by 3-oxoacyl-[acyl-carrier-protein] synthase II: Tb927.2.3910.
3-Oxodecanoyl-[acp] <=> (3R)-3-Hydroxydecanoyl-[acyl-carrier protein]. (3R)-3-Hydroxydecanoyl-[acyl-carrier protein] + NADP+ <=> 3-Oxodecanoyl-[acp] + NADPH (R04534, EC 1.1.1.100). Catalysed by 3-oxoacyl-[acyl-carrier protein] reductase: Tb927.2.5210.
Decanoyl-[acp] + Malonyl-[acyl-carrier protein] => 3-Oxododecanoyl-[acp]. Decanoyl-[acp] + Malonyl-[acyl-carrier protein] <=> 3-Oxododecanoyl-[acp] + CO2 + Acyl-carrier protein (R04963, EC 2.3.1.179). Catalysed by 3-oxoacyl-[acyl-carrier-protein] synthase II: Tb927.2.3910.
3-Oxododecanoyl-[acp] <=> (3R)-3-Hydroxydodecanoyl-[acyl-carrier protein]. (3R)-3-Hydroxydodecanoyl-[acyl-carrier protein] + NADP+ <=> 3-Oxododecanoyl-[acp] + NADPH + H+ (R04964, EC 1.1.1.100). Catalysed by 3-oxoacyl-[acyl-carrier protein] reductase: Tb927.2.5210.
Dodecanoyl-[acyl-carrier protein] + Malonyl-[acyl-carrier protein] => 3-Oxotetradecanoyl-[acp]. Dodecanoyl-[acyl-carrier protein] + Malonyl-[acyl-carrier protein] <=> 3-Oxotetradecanoyl-[acp] + CO2 + Acyl-carrier protein (R04726, EC 2.3.1.179). Catalysed by 3-oxoacyl-[acyl-carrier-protein] synthase II: Tb927.2.3910.
3-Oxotetradecanoyl-[acp] <=> (3R)-3-Hydroxytetradecanoyl-[acyl-carrier protein]. (3R)-3-Hydroxytetradecanoyl-[acyl-carrier protein] + NADP+ <=> 3-Oxotetradecanoyl-[acp] + NADPH + H+ (R04566, EC 1.1.1.100). Catalysed by 3-oxoacyl-[acyl-carrier protein] reductase: Tb927.2.5210.
Tetradecanoyl-[acp] + Malonyl-[acyl-carrier protein] => 3-Oxohexadecanoyl-[acp]. Tetradecanoyl-[acp] + Malonyl-[acyl-carrier protein] <=> 3-Oxohexadecanoyl-[acp] + CO2 + Acyl-carrier protein (R04968, EC 2.3.1.179). Catalysed by 3-oxoacyl-[acyl-carrier-protein] synthase II: Tb927.2.3910.
3-Oxohexadecanoyl-[acp] <=> (3R)-3-Hydroxypalmitoyl-[acyl-carrier protein]. (3R)-3-Hydroxypalmitoyl-[acyl-carrier protein] + NADP+ <=> 3-Oxohexadecanoyl-[acp] + NADPH + H+ (R04543, EC 1.1.1.100). Catalysed by 3-oxoacyl-[acyl-carrier protein] reductase: Tb927.2.5210.
Acetyl-CoA <=> Malonyl-CoA. ATP + Acetyl-CoA + HCO3- <=> ADP + Orthophosphate + Malonyl-CoA (R00742, EC 6.4.1.2). Catalysed by acetyl-CoA carboxylase / biotin carboxylase 1: Tb927.8.7100.
Hexadecanoic acid => Palmitoyl-CoA. ATP + Hexadecanoic acid + CoA <=> AMP + Palmitoyl-CoA + Diphosphate (R01280, EC 6.2.1.3). Catalysed by long-chain-fatty-acid---CoA ligase: Tb09.160.2770, Tb09.160.2780, Tb09.160.2810, Tb09.160.2840, Tb10.70.4200, Tb11.02.2070.
Acyl-[acyl-carrier protein] + Malonyl-[acyl-carrier protein] => 3-Oxoacyl-[acyl-carrier protein]. Acyl-[acyl-carrier protein] + Malonyl-[acyl-carrier protein] <=> 3-Oxoacyl-[acyl-carrier protein] + CO2 + Acyl-carrier protein (R02768, EC 2.3.1.179). Catalysed by 3-oxoacyl-[acyl-carrier-protein] synthase II: Tb927.2.3910.
3-Oxoacyl-[acyl-carrier protein] <=> (3R)-3-Hydroxyacyl-[acyl-carrier protein]. (3R)-3-Hydroxyacyl-[acyl-carrier protein] + NADP+ <=> 3-Oxoacyl-[acyl-carrier protein] + NADPH + H+ (R02767, EC 1.1.1.100). Catalysed by 3-oxoacyl-[acyl-carrier protein] reductase: Tb927.2.5210.
Hexadecanoyl-[acp] + Malonyl-[acyl-carrier protein] => 3-Oxostearoyl-[acp]. Hexadecanoyl-[acp] + Malonyl-[acyl-carrier protein] <=> 3-Oxostearoyl-[acp] + Acyl-carrier protein + CO2 (R07762, EC 2.3.1.179). Catalysed by 3-oxoacyl-[acyl-carrier-protein] synthase II: Tb927.2.3910.
3-Oxostearoyl-[acp] <=> (3R)-3-Hydroxyoctadecanoyl-[acyl-carrier protein]. 3-Oxostearoyl-[acp] + NADPH + H+ <=> (3R)-3-Hydroxyoctadecanoyl-[acyl-carrier protein] + NADP+ (R07763, EC 1.1.1.100). Catalysed by 3-oxoacyl-[acyl-carrier protein] reductase: Tb927.2.5210.
Long-chain fatty acid => Long-chain acyl-CoA. ATP + Long-chain fatty acid + CoA <=> AMP + Diphosphate + Long-chain acyl-CoA (R00390, EC 6.2.1.3). Catalysed by long-chain-fatty-acid---CoA ligase: Tb09.160.2770, Tb09.160.2780, Tb09.160.2810, Tb09.160.2840, Tb10.70.4200, Tb11.02.2070.

## Compounds on the reference map, across all species
Acetyl-CoA; Malonyl-CoA; Palmitoyl-CoA; Acyl-[acyl-carrier protein]; Acyl-carrier protein; Hexadecanoic acid; Malonate; Long-chain fatty acid; 3-Oxoacyl-[acyl-carrier protein]; trans-2,3-Dehydroacyl-[acyl-carrier protein]; (9Z)-Octadecenoic acid; Oleoyl-[acyl-carrier protein]; Malonyl-[acyl-carrier protein]; (3R)-3-Hydroxyacyl-[acyl-carrier protein]; Octadecanoic acid; Decanoic acid; Dodecanoic acid; Long-chain acyl-CoA; Acetyl-[acyl-carrier protein]; Octadecanoyl-[acyl-carrier protein]; cis-Dec-3-enoyl-[acp]; But-2-enoyl-[acyl-carrier protein]; (3R)-3-Hydroxybutanoyl-[acyl-carrier protein]; (3R)-3-Hydroxydecanoyl-[acyl-carrier protein]; (3R)-3-Hydroxyoctanoyl-[acyl-carrier protein]; (3R)-3-Hydroxypalmitoyl-[acyl-carrier protein]; (3R)-3-Hydroxytetradecanoyl-[acyl-carrier protein]; Dodecanoyl-[acyl-carrier protein]; Acetoacetyl-[acp]; Butyryl-[acp]; 3-Oxohexanoyl-[acp]; (3R)-3-Hydroxyhexanoyl-[acyl-carrier protein]; trans-Hex-2-enoyl-[acp]; Hexanoyl-[acp]; 3-Oxooctanoyl-[acp]; trans-Oct-2-enoyl-[acp]; Octanoyl-[acp]; 3-Oxodecanoyl-[acp]; trans-Dec-2-enoyl-[acp]; Decanoyl-[acp]; 3-Oxododecanoyl-[acp]; (3R)-3-Hydroxydodecanoyl-[acyl-carrier protein]; trans-Dodec-2-enoyl-[acp]; 3-Oxotetradecanoyl-[acp]; trans-Tetradec-2-enoyl-[acp]; Tetradecanoyl-[acp]; 3-Oxohexadecanoyl-[acp]; trans-Hexadec-2-enoyl-[acp]; Hexadecanoyl-[acp]; Octanoic acid; Tetradecanoic acid; (9Z)-Hexadecenoic acid; 3-Oxostearoyl-[acp]; (3R)-3-Hydroxyoctadecanoyl-[acyl-carrier protein]; (2E)-Octadecenoyl-[acp]; Hexadecenoyl-[acyl-carrier protein]; Long-chain acyl-[acyl-carrier protein]; n-7 Unsaturated acyl-[acyl-carrier protein]

## Modules complete in this genome
beta-Oxidation, acyl-CoA synthesis (M00086)

## Related pathways
Citrate cycle (TCA cycle); Fatty acid elongation; Fatty acid degradation; beta-Alanine metabolism; Glycerolipid metabolism; Glycerophospholipid metabolism; Pyruvate metabolism; Lipoic acid metabolism
